Organism: Haloechinothrix alba. Proteins placed by automatic annotation (unreviewed entries).

Other members. Genes: SAMN06265360_10982 (A0A238X510)

Pathway: acetoin degradation (ketone degradation) in Haloechinothrix alba.
